Organism: Oryza glaberrima
Source: OglaberrimaCyc enzyme list, placed on PMN pathways by enzyme name (computationally predicted pathway/genome database)

Reaction steps:
1. geranylgeranyl diphosphate => (-)-ent-copalyl diphosphate (EC 5.5.1.13)
   enzyme: ent-copalyl diphosphate synthase, encoded by ORGLA02G0183400
2. (-)-ent-copalyl diphosphate => diphosphate + ent-kaurene (EC 4.2.3.19)
   enzyme: ent-kaurene synthase, encoded by ORGLA04G0220500, ORGLA04G0220600

Genes (3): ORGLA02G0183400, ORGLA04G0220500, ORGLA04G0220600

Pathway name: ent-kaurene biosynthesis I

Identifier: PWY-5032
Pathway class: Gibberellin and Gibberellin Precursor Biosynthesis
Part of: superpathway of gibberellin GA12 biosynthesis
Linked pathways: ent-kaurene -> GA12 biosynthesis
Evidence in the reference record: experimental

Summary (from the reference record of this pathway):
General information: The biosynthesis of ent-kaurene represents the first committed step in the biosynthesis of gibberellins in the terpenoid biosynthesis. As diterpenoids, gibberellins are synthesized from the geranylgeranyl diphosphate (GGPP), which is also an essential precursor in the biosynthesis of several isoprenoids necessary for plant growth and development such as carotenoids, prenyl quinines, chlorophylls and formation of geranygeranylated proteins. GGPP synthase catalyzes the condensation of IPP (originating, in plants, from the plastidic methylerythritol phosphate pathway I) with an allylic prenyl diphosphate FPP to give GGPP. Cyclization of the linear GGPP to the tetracyclic ent-kaurene occurs in two steps; first GGPP is converted to the bicyclic compound ent-copalyl diphosphate by an enzyme called copalyl diphosphate synthase (CPS) which is then converted to ent-kaurene by an ent-kaurene synthase (KS). In Arabidopsis, these enzymes have been shown to be localized in plastids. In the fungi Gibberella fujikuroi and Phaeosphaeria spp. CPS and KS activities reside in the same protein, albeit in separate catalytic sites [PMID 9268298, 10644675, 10803977]. In plants, however, both activities are carried by two separate enzymes. In Arabidopsis CPS transcripts are present in much lower quantities than those of KS transcripts, indicating that CPS may act as a bottle-neck regulator functioning as a branch point in terpenoid biosynthesis, and committing to the synthesis of ent-kaurenoids and GAs.
